One subsystem of Path2Models BMID000000141317, a genome-scale metabolic model of Cenarchaeum symbiosum (strain A): 1 reaction and 1 gene.
The model assigns no subsystems; reactions are grouped by the KEGG pathway of their KEGG reaction, so a group may be only a fragment of its pathway. Arrows are two-way because the pipeline did not curate directions.

reaction | equation | compartment | EC | gene rule | PMID
R05976_c | Dolichyl diphosphate + MNXM9288 ⇌ Protein asparagine + MNXM9308 | intracellular | 2.4.99.18 | CENSYa_1939 | -

Subsystem: Various types of N-glycan biosynthesis